Hyaluronan degradation

Organism: Rattus norvegicus
Source: Reactome R-RNO-2160916; GO: hyaluronan catabolic process (GO:0030214)

Inferred computationally, by protein orthology, from the curated human pathway; names of forms and residue numbers follow that pathway's proteins.

Part of: Hyaluronan metabolism

Evidence (PubMed): 22216413, 14514708, 37953485, 9839614

Steps, following the curated links (steps without a link are placed after those that make their inputs):

Reaction 1: HA:HAR:HYAL2 binds to SLC9A1:p-CHP:Ca2+
Inputs: HA:HAR:HYAL2 + SLC9A1:p-CHP:Ca2+
Outputs: HA:HAR:HYAL2:SLC9A1:pCHP:Ca2+
Takes place in: plasma membrane
Where:
  HA:HAR:HYAL2 = complex of HYAL2, HA, CD44
  SLC9A1:p-CHP:Ca2+ = complex of p-CHP1:Ca2+, SLC9A1
  p-CHP1:Ca2+ = complex of Homologues of p-CHP1, 2 Ca2+
  Homologues of p-CHP1 = any of p-CHP1 (LOC120102456), p-CHP1 (Chp1)
  p-CHP1 (LOC120102456): with phosphorylated residue
  p-CHP1 (Chp1): with phosphorylated residue
  HA:HAR:HYAL2:SLC9A1:pCHP:Ca2+ = complex of HA:HAR:HYAL2, SLC9A1:p-CHP:Ca2+
Evidence (PubMed): 11350981, 8901634, 15035633, 17050540, 15090545
Follows, from another pathway: Receptor-mediated uptake of HA (in Hyaluronan metabolism)

Reaction 2: HYAL2 hydrolyses HA into 20kDa fragments
Inputs: HA:HAR:HYAL2 [plasma membrane] + H2O [cytosol]
Outputs: (HA)50 [plasma membrane] + HAR:HYAL2 [plasma membrane]
Enzyme or catalyst: HA:HAR:HYAL2:SLC9A1:pCHP:Ca2+ [plasma membrane], hyalurononglucosaminidase activity (active unit: HYAL2) (EC 3.2.1.35)
Activators (+): H+ [cytosol] | SLC9A1:p-CHP:Ca2+ [plasma membrane]
Where:
  HAR:HYAL2 = complex of HYAL2, CD44
Evidence (PubMed): 8901634, 9712871, 15035633, 16104017, 17050540, 15090545
Follows, from another pathway: Receptor-mediated uptake of HA (in Hyaluronan metabolism)

Reaction 3: SPAM1 randomly cleaves HA
Inputs: HA [extracellular region]
Outputs: (HA)50 [plasma membrane] + HA [extracellular region]
Enzyme or catalyst: Hyal5 [plasma membrane], hyalurononglucosaminidase activity (EC 3.2.1.35)
Evidence (PubMed): 8282124, 11731269
Follows, from another pathway: HAS1,2,3 mediate the polymerization and export of HA (in Hyaluronan metabolism)
Next: step 4
Leads on, in another pathway, to: Receptor-mediated uptake of HA (in Hyaluronan metabolism)

Reaction 4: CEMIP hydrolyzes HA
Inputs: HA [extracellular region]
Outputs: (HA)50 [plasma membrane] + HA [extracellular region]
Enzyme or catalyst: CEMIP [extracellular region], hyalurononglucosaminidase activity (EC 3.2.1.35)
Activators (+): Hist [extracellular region]
Where:
  Hist = histaminium
Evidence (PubMed): 23509262, 37953485
Follows, from another pathway: HAS1,2,3 mediate the polymerization and export of HA (in Hyaluronan metabolism)
Next: step 3
Leads on, in another pathway, to: Receptor-mediated uptake of HA (in Hyaluronan metabolism)

Reaction 5: HYAL1 hydrolyses (HA)50
Inputs: 25 H2O + (HA)50
Outputs: 25 (HA)2
Takes place in: lysosomal lumen
Enzyme or catalyst: HYAL1-like proteins, hyalurononglucosaminidase activity (EC 3.2.1.35)
Where:
  HYAL1-like proteins = any of HYAL1, Hyal4, HYAL3
Evidence (PubMed): 16104017
Next: step 6

Reaction 6: GUSB tetramer hydrolyses (HA)2
Inputs: (HA)2 + H2O
Outputs: GlcA + GlcNAc-GlcA-GlcNAc
Takes place in: lysosomal lumen
Enzyme or catalyst: GUSB tetramer, beta-glucuronidase activity (EC 3.2.1.31)
Where:
  GlcA = D-glucuronic acid
  GUSB tetramer = complex of 4 GUSB
Evidence (PubMed): 3468507, 11568288
Next: step 8, step 7, step 10

Reaction 7: HEXB cleaves the terminal GlcNAc from small HA fragments
Inputs: H2O + GlcNAc-GlcA-GlcNAc
Outputs: GlcA-β1,3-GlcNAc + GlcNAc
Takes place in: lysosomal lumen
Enzyme or catalyst: bHEXB, beta-N-acetylhexosaminidase activity (EC 3.2.1.52)
Where:
  GlcA-β1,3-GlcNAc = beta-D-GlcpA-(1->3)-D-GlcpNAc
  GlcNAc = aldehydo-N-acetyl-D-glucosamine
  bHEXB = complex of 2 HEXB dimer
  HEXB dimer = complex of 2 Mature HEXB
  Mature HEXB = complex of HEXB(50-107) {L-cystine (cross-link) at 93}, HEXB(122-311) {L-cystine (cross-link) at 137, L-cystine (cross-link) at 309}, HEXB(316-556) {L-cystine (cross-link) at 360}
Evidence (PubMed): 2971395
Next: step 9

Reaction 8: HEXA cleaves the terminal GlcNAc from small HA fragments
Inputs: H2O + GlcNAc-GlcA-GlcNAc
Outputs: GlcA-β1,3-GlcNAc + GlcNAc
Takes place in: lysosomal lumen
Enzyme or catalyst: bHEXA, beta-N-acetylhexosaminidase activity (EC 3.2.1.52)
Where:
  bHEXA = complex of HEXA dimer, HEXB dimer
  HEXA dimer = complex of 2 Mature HEXA
  Mature HEXA = complex of HEXA(23-73) {L-cystine (cross-link) at 58}, HEXA(88-528) {L-cystine (cross-link) at 104}
Evidence (PubMed): 2971395
Next: step 9

Reaction 9: GUSB tetramer hydrolyzes GlcA-β1,3-GlcNAc
Inputs: GlcA-β1,3-GlcNAc + H2O
Outputs: GlcA + GlcNAc
Takes place in: lysosomal lumen
Enzyme or catalyst: GUSB tetramer, beta-glucuronidase activity (EC 3.2.1.31)
Evidence (PubMed): 3468507, 11568288
Next: step 10

Reaction 10: SLC17A5 exports GlcA from the lysosome to the cytosol
Inputs: GlcA [lysosomal lumen] + H+ [lysosomal lumen]
Outputs: GlcA [cytosol] + H+ [cytosol]
Enzyme or catalyst: Slc17a5 [lysosomal membrane], glucuronate transmembrane transporter activity
Evidence (PubMed): 15503855, 15510212, 14514708

Members (14): Cd44, Cemip, Chp1, Gusb, Hexa, Hexb, Hyal1, Hyal2, Hyal3, Hyal4, Hyal5, LOC120102456, Slc17a5, Slc9a1